Organism: Candidatus Hepatoplasma crinochetorum Av, genome GCF_000582535.1 (Mycoplasmota); 7 of 11 orthologous groups of one pathway present.

- Cdd, Cytidine deaminase (COG0295; EC 3.5.4.5): X271_RS00585 (WP_025208528.1, 131 aa)
  (1) cytidine + H2O + H(+) = uridine + NH4(+). (2) 2'-deoxycytidine + H2O + H(+) = 2'-deoxyuridine + NH4(+)
- Upp, Uracil phosphoribosyltransferase (COG0035; EC 2.4.2.9): X271_RS00630 (WP_320408548.1, 208 aa)
  UMP + diphosphate = 5-phospho-alpha-D-ribose 1-diphosphate + uracil
- Udk, Uridine kinase (COG0572; EC 2.7.1.48): X271_RS01505 (WP_158380602.1, 215 aa)
  (1) uridine + ATP = UMP + ADP + H(+). (2) cytidine + ATP = CMP + ADP + H(+)
- DeoA, Thymidine phosphorylase (COG0213; EC 2.4.2.4): X271_RS00950 (WP_038462231.1, 431 aa)
  thymidine + phosphate = 2-deoxy-alpha-D-ribose 1-phosphate + thymine
- NrdB, Ribonucleotide reductase beta subunit (COG0208; EC 1.17.4.1): X271_RS01545 (WP_025208716.1, 327 aa)
  a 2'-deoxyribonucleoside 5'-diphosphate + [thioredoxin]-disulfide + H2O = a ribonucleoside 5'-diphosphate + [thioredoxin]-dithiol
- NrdA, Ribonucleotide reductase alpha subunit (COG0209; EC 1.17.4.1): X271_RS01550 (WP_025208717.1, 703 aa)
  a 2'-deoxyribonucleoside 5'-diphosphate + [thioredoxin]-disulfide + H2O = a ribonucleoside 5'-diphosphate + [thioredoxin]-dithiol
- Tdk, Thymidine kinase (COG1435; EC 2.7.1.21): X271_RS03085 (WP_025208530.1, 207 aa)
  thymidine + ATP = dTMP + ADP + H(+)
Not found in this genome: SsnA (COG0402), PyrR (COG2065), Udp (COG2820), URH1 (COG1957)

Pathway or system: Pyrimidine salvage.
